Organism: Amnibacterium flavum. Proteins placed by automatic annotation (unreviewed entries).

Sub-pathway: (R)-pantoate from 3-methyl-2-oxobutanoate
Step 1 of 2: 3-methyl-2-oxobutanoate hydroxymethyltransferase (EC 2.1.2.11). Genes: panB (DDQ50_10930, A0A2V1HNV7)
  (6R)-5,10-methylene-5,6,7,8-tetrahydrofolate + 3-methyl-2-oxobutanoate + H2O = 2-dehydropantoate + (6S)-5,6,7,8-tetrahydrofolate [RHEA:11824]
Step 2 of 2: 2-dehydropantoate 2-reductase (EC 1.1.1.169). Genes: DDQ50_15135 (A0A2V1HMF0)
  (R)-pantoate + NADP(+) = 2-dehydropantoate + NADPH + H(+) [RHEA:16233]

Sub-pathway: (R)-pantothenate from (R)-pantoate and beta-alanine
Step 1 of 1: pantoate--beta-alanine ligase (AMP-forming) (EC 6.3.2.1). Genes: panC (DDQ50_01405, A0A2V1HXW4)
  (R)-pantoate + beta-alanine + ATP = (R)-pantothenate + AMP + diphosphate + H(+) [RHEA:10912]

Pathway: (R)-pantothenate biosynthesis (cofactor biosynthesis) in Amnibacterium flavum.
